Carbohydrate-active enzymes of one genome, by CAZy family (locus or protein name [GenBank protein]).
Glycoside Hydrolases (GH) in 27 proteins; GlycosylTransferases (GT) in 44 proteins; Carbohydrate Esterases (CE) in 16 proteins; Carbohydrate-Binding Modules (CBM) in 5 proteins

GH1 (1): BAB74_15595 [ANN99974.1]
GH3 (1): BAB74_21695 [ANO01045.1]
GH6 (1): BAB74_23285 [ANO01327.1]
GH13 (2): BAB74_07070 [ANO01619.1]; BAB74_07570 [ANN98599.1]
GH15 (2): BAB74_02665 [ANO01509.1]; BAB74_08055 [ANN98680.1]
GH16 (2): BAB74_23100 [ANO01294.1]; BAB74_08535 [ANN98767.1]
GH27 (1): BAB74_21125 [ANO00949.1]
GH38 (1): BAB74_20685 [ANO00868.1]
GH57 (1): BAB74_16440 [ANO00120.1]
GH63 (1): BAB74_23740 [ANO01401.1]
GH76 (1): BAB74_20890 [ANO00904.1]
GH183 (2): BAB74_16875 [ANO00202.1]; BAB74_01690 [ANO01475.1]
GH184 (1): BAB74_01840 [ANN97633.1]
GHnc (8): BAB74_06560 [ANN98432.1]; BAB74_07825 [ANN98639.1]; BAB74_03920 [ANN97984.1]; BAB74_19960 [ANO00738.1]; BAB74_05570 [ANN98266.1]; BAB74_07290 [ANN98555.1]; BAB74_23305 [ANO01330.1]; BAB74_23395 [ANO01346.1]
GT1 (7): BAB74_20120 [ANO01934.1]; BAB74_14960 [ANN99867.1]; BAB74_22890 [ANO01257.1]; BAB74_20080 [ANO00759.1]; BAB74_22845 [ANO01252.1]; BAB74_22885 [ANO01990.1]; BAB74_20095 [ANO00762.1]
GT2 (7): BAB74_02300 [ANN97707.1]; BAB74_10405 [ANN99087.1]; BAB74_04060 [ANO01540.1]; BAB74_17615 [ANO01876.1]; BAB74_18715 [ANO00532.1]; BAB74_00975 [ANN97491.1]; BAB74_00815 [ANN97462.1]
GT4 (11): BAB74_19850 [ANO00722.1]; BAB74_06500 [ANN98421.1]; BAB74_16445 [ANO00121.1]; BAB74_09270 [ANN98894.1]; BAB74_04505 [ANN98087.1]; BAB74_14010 [ANN99708.1]; BAB74_19230 [ANO00615.1]; BAB74_04485 [ANN98083.1]; BAB74_10280 [ANN99067.1]; BAB74_04510 [ANN98088.1]; BAB74_21785 [ANO01061.1]
GT20 (1): BAB74_20275 [ANO00794.1]
GT28 (1): BAB74_09420 [ANO01675.1]
GT35 (2): BAB74_08605 [ANN98781.1]; BAB74_07075 [ANN98516.1]
GT39 (1): BAB74_05360 [ANN98230.1]
GT51 (2): BAB74_23645 [ANO01386.1]; BAB74_02005 [ANN97659.1]
GT53 (3): BAB74_00890 [ANN97476.1]; BAB74_00905 [ANN97479.1]; BAB74_00885 [ANN97475.1]
GT81 (1): BAB74_06475 [ANN98416.1]
GT85 (1): BAB74_00910 [ANN97480.1]
GT87 (4): BAB74_06275 [ANN98383.1]; BAB74_09315 [ANN98901.1]; BAB74_00465 [ANN97402.1]; BAB74_01365 [ANN97554.1]
GT89 (1): BAB74_00830 [ANN97465.1]
GT119 (2): BAB74_09415 [ANN98918.1]; BAB74_00180 [ANN97350.1]
CE1 (4): BAB74_00845 [ANN97468.1]; BAB74_07640 [ANN98611.1]; BAB74_00835 [ANN97466.1]; BAB74_00840 [ANN97467.1]
CE4 (2): BAB74_05965 [ANN98335.1]; BAB74_14380 [ANN99765.1]
CE5 (6): BAB74_16000 [ANO00043.1]; BAB74_18390 [ANO00473.1]; BAB74_18610 [ANO00513.1]; BAB74_18385 [ANO00472.1]; BAB74_21435 [ANO00998.1]; BAB74_18375 [ANO00470.1]
CE9 (1): BAB74_01770 [ANN97623.1]
CE14 (3): BAB74_19640 [ANO00685.1]; BAB74_06330 [ANN98392.1]; BAB74_05785 [ANN98302.1]
CBM2 (1): BAB74_12055 [ANN99382.1]
CBM48+GH13 (2): BAB74_07065 [ANN98515.1]; BAB74_13020 [ANN99536.1]
CBM50 (1): BAB74_11195 [ANN99231.1]
CBM50+CBM50 (1): BAB74_23400 [ANO01347.1]

The entry described above is Mycobacteroides abscessus FLAC006.